Coenzyme metabolism > prenylquinone biosynthesis > ubiquinone biosynthesis
Triticum dicoccoides, MapMan bin assignment (PLAZA 5.0)

Identifier: 7.8.3
Parent bin: Coenzyme metabolism > prenylquinone biosynthesis
Child terms with annotated genes: Coenzyme metabolism > prenylquinone biosynthesis > ubiquinone biosynthesis > 4-hydroxybenzoate:polyprenyl diphosphate transferase (COQ2) (1); Coenzyme metabolism > prenylquinone biosynthesis > ubiquinone biosynthesis > hexaprenyldihydroxybenzoate O-methyltransferase (COQ3) (2); Coenzyme metabolism > prenylquinone biosynthesis > ubiquinone biosynthesis > C-methyltransferase (COQ5) (2); Coenzyme metabolism > prenylquinone biosynthesis > ubiquinone biosynthesis > hydroxylase (COQ6) (2)

Coenzyme metabolism > prenylquinone biosynthesis > ubiquinone biosynthesis > 4-hydroxybenzoate:polyprenyl diphosphate transferase (COQ2) (1):
TRIDC6BG072600

Coenzyme metabolism > prenylquinone biosynthesis > ubiquinone biosynthesis > hexaprenyldihydroxybenzoate O-methyltransferase (COQ3) (2):
- LOC119331612 (ubiquinone biosynthesis O-methyltransferase, mitochondrial-like)
- LOC119340604 (ubiquinone biosynthesis O-methyltransferase, mitochondrial-like)

Coenzyme metabolism > prenylquinone biosynthesis > ubiquinone biosynthesis > C-methyltransferase (COQ5) (2):
LOC119365973, TRIDC2AG070290

Coenzyme metabolism > prenylquinone biosynthesis > ubiquinone biosynthesis > hydroxylase (COQ6) (2):
LOC119312720 TRIDC4AG052780
